Beta-ketoadipate pathway in Mycolicibacterium chlorophenolicum

Class: Aromatic compound metabolism. Proteins placed by automatic annotation (unreviewed entries).

Sub-pathway: 5-oxo-4,5-dihydro-2-furylacetate from catechol
Step 3 of 3: muconolactone Delta-isomerase (EC 5.3.3.4). Genes: catC (MCHLDSM_01621, A0A0J6WD37)
  (S)-muconolactone = (4,5-dihydro-5-oxofuran-2-yl)-acetate [RHEA:12348]
